CTP biosynthesis via de novo pathway in Deinococcus grandis

Class: Pyrimidine metabolism. Proteins placed by automatic annotation (unreviewed entries).

Sub-pathway: UDP from UMP (UMPK route)
Step 1 of 1: UMP kinase (EC 2.7.4.22). Genes: pyrH (DEIGR_101440, A0A100HIK5)
  UMP + ATP = UDP + ADP [RHEA:24400]

Sub-pathway: CTP from UDP
Step 2 of 2: CTP synthase (glutamine hydrolyzing) (EC 6.3.4.2). Genes: pyrG (DEIGR_102317, A0A124BRU5)
  UTP + L-glutamine + ATP + H2O = CTP + L-glutamate + ADP + phosphate + 2 H(+) [RHEA:26426]
  UTP + NH4(+) + ATP = CTP + ADP + phosphate + 2 H(+) [RHEA:16597]
  L-glutamine + H2O = L-glutamate + NH4(+) [RHEA:15889]
